L-valine degradation in Marivita geojedonensis

Class: Amino-acid degradation. Proteins placed by automatic annotation (unreviewed entries).

Member: 3-hydroxyisobutyrate dehydrogenase (EC 1.1.1.31). Genes: MGEO_13820 (A0A1X4NJ60)
  3-hydroxy-2-methylpropanoate + NAD(+) = 2-methyl-3-oxopropanoate + NADH + H(+) [RHEA:17681]
